A KEGG organism pathway
Organism: Methylotenera mobilis (Prokaryotes > Bacteria > Betaproteobacteria > Methylotenera)
Projected from a reference pathway through KEGG orthologs, so not all of it need apply to this organism.

[Reaction sequence 1]
Step 1: L-Glutamate => gamma-L-Glutamyl-L-cysteine. ATP + L-Glutamate + L-Cysteine <=> ADP + Orthophosphate + gamma-L-Glutamyl-L-cysteine (R00894, EC 6.3.2.2). Catalysed by glutamate---cysteine ligase: Mmol_2263.
Step 2: gamma-L-Glutamyl-L-cysteine => Glutathione. ATP + gamma-L-Glutamyl-L-cysteine + Glycine <=> ADP + Orthophosphate + Glutathione (R00497, EC 6.3.2.3). Catalysed by glutathione synthase: Mmol_2264.

[Further reactions]
  Glutathione => Glutathione disulfide. Hydrogen peroxide + 2 Glutathione <=> Glutathione disulfide + 2 H2O (R00274, EC 1.11.1.9). Catalysed by glutathione peroxidase: Mmol_1350.
  Cys-Gly => Glycine + L-Cysteine. Cys-Gly + H2O <=> L-Cysteine + Glycine (R00899, EC 3.4.11.1, 3.4.11.2). Catalysed by leucyl aminopeptidase: Mmol_2205; aminopeptidase N: Mmol_1694.
  RX + Glutathione => R-S-Glutathione. RX + Glutathione <=> Halide + R-S-Glutathione (R03522, EC 2.5.1.18). Catalysed by glutathione S-transferase: Mmol_1943.
  R-S-Cysteinylglycine => S-Substituted L-cysteine + Glycine. R-S-Cysteinylglycine + H2O <=> S-Substituted L-cysteine + Glycine (R04951, EC 3.4.11.1, 3.4.11.2). Catalysed by leucyl aminopeptidase: Mmol_2205; aminopeptidase N: Mmol_1694.
  NADP+ => NADPH. Isocitrate + NADP+ <=> 2-Oxoglutarate + CO2 + NADPH + H+ (R00267, EC 1.1.1.42). Catalysed by isocitrate dehydrogenase: Mmol_0597.
  NADP+ => NADPH. 6-Phospho-D-gluconate + NADP+ <=> D-Ribulose 5-phosphate + CO2 + NADPH + H+ (R01528, EC 1.1.1.44). Catalysed by 6-phosphogluconate dehydrogenase: Mmol_0143.
  NADP+ => NADPH. beta-D-Glucose 6-phosphate + NADP+ <=> D-Glucono-1,5-lactone 6-phosphate + NADPH + H+ (R02736, EC 1.1.1.363, 1.1.1.49). Catalysed by glucose-6-phosphate 1-dehydrogenase: Mmol_1527.
  Putrescine => Spermidine. S-Adenosylmethioninamine + Putrescine <=> 5'-Methylthioadenosine + Spermidine (R01920, EC 2.5.1.16). Catalysed by spermidine synthase: Mmol_1301.
  Cadaverine => Aminopropylcadaverine. S-Adenosylmethioninamine + Cadaverine <=> 5'-Methylthioadenosine + Aminopropylcadaverine (R08359, EC 2.5.1.16). Catalysed by spermidine synthase: Mmol_1301.

This pathway is Glutathione metabolism - Methylotenera mobilis.
KEGG pathway mmb00480
Class: Metabolism > Metabolism of other amino acids

[Modules complete in this genome]
  Glutathione biosynthesis, glutamate => glutathione (M00118)
